Folate metabolism in Bacillus atrophaeus Detrick 3
Subsystem of AGORA2 Bacillus atrophaeus Detrick 3, a genome-scale metabolic model of Bacillus atrophaeus Detrick 3, version 2.01. It holds 29 reactions and 38 genes.

1. 4-amino-4-deoxychorismate synthase (ADCS), EC 2.6.1.85
   chorismate + L-glutamine -> 4-amino-4-deoxychorismate + L-glutamate  (cytosol)
   Genes: 720558.3.51_22.peg or 720558.3.52_21.peg

2. 4-aminobenzoate synthase (ADCL), EC 4.1.3.38
   4-amino-4-deoxychorismate -> 4-Aminobenzoate + H+ + Pyruvate  (cytosol)
   Genes: 720558.3.53.peg

3. dihydropteroate synthase (DHPS), EC 2.5.1.15
   2-Amino-4-hydroxy-6-hydroxymethyl-7,8-dihydropteridine + 4-Aminobenzoate -> Dihydropteroate + H2O  (cytosol)
   Genes: (BATRDET3_RS00280 or WP_003328546.1) or WP_004429779.1

4. dihydrofolate synthase (DHFS), EC 6.3.2.12
   ATP + Dihydropteroate + L-glutamate -> ADP + 7,8-Dihydrofolate + H+ + phosphate  (cytosol)
   Genes: 720558.3.1318_11_19.peg

5. dihydrofolate reductase (DHFOR2), EC 1.5.1.3
   7,8-Dihydrofolate + NADP+ <-> Folate + NADPH  (cytosol)
   Genes: WP_003325705.1 or BATRDET3_RS03910

6. Dihydrofolate Reductase (DHFR), EC 1.5.1.3
   7,8-Dihydrofolate + H+ + NADPH <-> NADP+ + 5,6,7,8-Tetrahydrofolate  (cytosol)
   Genes: 720558.3.2237_12.peg or 720558.3.785_12.peg

7. 5-Formyltetrahydrofolate:L-glutamate N-formiminotransferase (5MTHFGLUNFT)
   5-formyltetrahydrofolate(2-) + L-glutamate <-> H+ + N-Formyl-L-glutamate + 5,6,7,8-Tetrahydrofolate  (cytosol)
   Genes: BATRDET3_RS15240 or WP_010788572.1

8. TetrahydrofolateL-glutamate gamma-ligase (ADP-forming) (FPGS_tm), EC 6.3.2.17
   ATP + L-glutamate + 5,6,7,8-Tetrahydrofolate -> ADP + H+ + phosphate + Tetrahydrofolyl-[Glu](2)  (cytosol)
   Genes: 720558.3.1318_11_19.peg

9. Glutamate formiminotransferase (EC 2.1.2.5) @ Glutamate formyltransferase (GLUFORT)
   5-Formiminotetrahydrofolate + L-glutamate <-> N-Formimidoyl-L-glutamate + H+ + 5,6,7,8-Tetrahydrofolate  (cytosol)
   Genes: WP_010788572.1 or BATRDET3_RS15240

10. Glycine Cleavage System (GLYCL), EC 2.1.2.10
   Glycine + NAD+ + 5,6,7,8-Tetrahydrofolate -> CO2 + 5,10-Methylenetetrahydrofolate + NADH + Ammonium  (cytosol)
   Genes: WP_003328465.1 or BATRDET3_RS19085

11. methylenetetrahydrofolate reductase NADPH2 (METFR), EC 1.5.1.20
   5-Methyltetrahydrofolate + NADP+ <-> 2 H+ + 5,10-Methylenetetrahydrofolate + NADPH  (cytosol)
   Genes: BATRDET3_RS17625

12. Methylenetetrahydrofolate Dehydrogenase (NADP) (MTHFD), EC 1.5.1.5
   5,10-Methylenetetrahydrofolate + NADP+ <-> 5,10-Methenyltetrahydrofolate + NADPH  (cytosol)
   Genes: BATRDET3_RS02485 and BATRDET3_RS02485

13. aminomethyltransferase (FOMETR)
   5-formyltetrahydrofolate(2-) + H+ <-> H2O + 5,10-Methenyltetrahydrofolate  (cytosol)
   Genes: BATRDET3_RS19085 or WP_003328465.1

14. Methenyltetrahydrofolate Cyclohydrolase (MTHFC), EC 3.5.4.9
   H2O + 5,10-Methenyltetrahydrofolate <-> 10-Formyltetrahydrofolate + H+  (cytosol)
   Genes: BATRDET3_RS02485 and BATRDET3_RS02485

15. Folylpolyglutamate Synthetase (10Fthf) (FPGS7), EC 6.3.2.17
   10-Formyltetrahydrofolate + ATP + 4 L-glutamate -> 10-formyltetrahydrofolate-[Glu](5) + ADP + 3 H2O + H+ + phosphate  (cytosol)
   Genes: BATRDET3_RS06335 and BATRDET3_RS06335

16. formyltetrahydrofolate deformylase (FTHFD), EC 3.5.1.10
   10-Formyltetrahydrofolate + H2O -> Formate + H+ + 5,6,7,8-Tetrahydrofolate  (cytosol)
   Genes: WP_003327388.1 or BATRDET3_RS16590

17. rxn03005 (THFHL)
   N2-Formyl-N1-(5-phospho-D-ribosyl)glycinamide + 2 H+ + 5,6,7,8-Tetrahydrofolate <-> N1-(5-Phospho-D-ribosyl)glycinamide + H2O + 5,10-Methenyltetrahydrofolate  (cytosol)
   Genes: WP_003328465.1 or BATRDET3_RS19085

18. dihydropteroate synthase (FOLD3), EC 2.5.1.15
   2-Amino-4-hydroxy-6-hydroxymethyl-7,8-dihydropteridine diphosphate + 4-Aminobenzoate -> Dihydropteroate + Diphosphate  (cytosol)
   Genes: 720558.3.54.peg

19. alkaline phosphatase (Dihydroneopterin) (AKP1), EC 3.1.3.1
   7,8-dihydroneopterin 3-triphosphate(4-) + 3 H2O -> Dihydroneopterin + 2 H+ + 3 phosphate  (cytosol)
   Genes: WP_003327819.1 or WP_034718108.1 or BATRDET3_RS11330 or WP_003327981.1 or BATRDET3_RS11700

20. dihydroneopterin aldolase (DHNPA), EC 4.1.2.25
   Dihydroneopterin -> 2-Amino-4-hydroxy-6-hydroxymethyl-7,8-dihydropteridine + glycolaldehyde  (cytosol)
   Genes: 720558.3.55_7.peg

21. 2-amino-4-hydroxy-6-hydroxymethyldihydropteridine diphosphokinase (HPPK), EC 2.7.6.3
   2-Amino-4-hydroxy-6-hydroxymethyl-7,8-dihydropteridine + ATP -> 2-Amino-4-hydroxy-6-hydroxymethyl-7,8-dihydropteridine diphosphate + AMP + H+  (cytosol)
   Genes: 720558.3.262_1.peg or 720558.3.56.peg

22. Meso-diaminopimelate D-dehydrogenase (DAPMDH), EC 1.4.1.16
   meso-2,6-Diaminoheptanedioate + H2O + NADP+ <-> H+ + L-2-Amino-6-oxopimelate + NADPH + Ammonium  (cytosol)
   Genes: 720558.3.387.peg

23. Dihydroneopterin triphosphate pyrophosphatase (DNTPPA), EC 3.6.1.-
   7,8-dihydroneopterin 3-triphosphate(4-) + H2O -> Dihydroneopterin monophosphate + H+ + Diphosphate  (cytosol)

24. Dihydroneopterin monophosphate dephosphorylase (DNMPPA), EC 3.6.1.-
   Dihydroneopterin monophosphate + H2O -> Dihydroneopterin + phosphate  (cytosol)

25. 5-Formethyltetrahydrofolate Cyclo-Ligase (FTHFCL), EC 6.3.3.2
   5-formyltetrahydrofolate(2-) + ATP -> ADP + 5,10-Methenyltetrahydrofolate + phosphate  (cytosol)
   Genes: WP_003325408.1 or BATRDET3_RS02775

26. GTP 7, 8-8, 9-Dihydrolase (r0120), EC 3.5.4.16
   GTP + H2O -> Formamidopyrimidine nucleoside triphosphate  (cytosol)
   Genes: BATRDET3_RS01320 or BATRDET3_RS13665 or (WP_003329142.1 or BATRDET3_RS15860 or WP_003328458.1 or BATRDET3_RS19115)

27. Formamidopyrimidine Nucleoside Triphosphate 7, 8-8, 9-Dihydrolase (r0775), EC 3.5.4.16
   Formamidopyrimidine nucleoside triphosphate + H2O -> 2,5-Diaminopyrimidine nucleoside triphosphate + Formate + H+  (cytosol)
   Genes: BATRDET3_RS01320 or BATRDET3_RS13665 or (WP_003329142.1 or BATRDET3_RS15860 or WP_003328458.1 or BATRDET3_RS19115)

28. GTP 7, 8-8, 9-Dihydrolase (r0777), EC 3.5.4.16
   2,5-Diaminopyrimidine nucleoside triphosphate -> 2,5-Diamino-6-(5-triphosphoryl-3,4-trihydroxy-2-oxopentyl)- amino-4-oxopyrimidine  (cytosol)
   Genes: BATRDET3_RS01320 or BATRDET3_RS13665 or (WP_003328458.1 or BATRDET3_RS19115 or WP_003329142.1 or BATRDET3_RS15860)

29. 2-Amino-4-Hydroxy-6- (Erythro-1, 2, 3-Trihydroxypropyl) Dihydropteridine Triphosphate 7, 8-8, 9-Dihydrolase (r0708), EC 3.5.4.16
   7,8-dihydroneopterin 3-triphosphate(4-) + H2O -> 2,5-Diamino-6-(5-triphosphoryl-3,4-trihydroxy-2-oxopentyl)- amino-4-oxopyrimidine  (cytosol)
   Genes: BATRDET3_RS01320 or BATRDET3_RS13665 or (BATRDET3_RS19115 or WP_003328458.1 or BATRDET3_RS15860 or WP_003329142.1)